MapMan bin: Protein biosynthesis > ribosome biogenesis > small ribosomal subunit (SSU) > SSU processome > pre-40S ribosomal subunit nuclear assembly > assembly factor (Rrp9/YAO1)
Species: Helianthus annuus
Database: MapMan bin assignment (PLAZA 5.0)
Identifier: 17.1.3.2.1.8
Parent bin: Protein biosynthesis > ribosome biogenesis > small ribosomal subunit (SSU) > SSU processome > pre-40S ribosomal subunit nuclear assembly

Genes assigned to this bin (2):
- HanXRQChr13g0407861
- HanXRQChr17g0569471
